L-cysteine biosynthesis in Pseudonaja textilis

Class: Amino-acid biosynthesis. Proteins placed by automatic annotation (unreviewed entries).

Sub-pathway: L-cysteine from L-homocysteine and L-serine
Step 1 of 2: cystathionine beta-synthase (EC 4.2.1.22). Genes: CBS (A0A670Z2U9)
  L-homocysteine + L-serine = L,L-cystathionine + H2O [RHEA:10112]
Step 2 of 2: cystathionine gamma-lyase (EC 4.4.1.1); homocysteine desulfhydrase (EC 4.4.1.2). Genes: CTH (A0A670YDE0)
  L,L-cystathionine + H2O = 2-oxobutanoate + L-cysteine + NH4(+) [RHEA:14005]
  L-cysteine + H2O = hydrogen sulfide + pyruvate + NH4(+) + H(+) [RHEA:24931]
  L-homocysteine + H2O = 2-oxobutanoate + hydrogen sulfide + NH4(+) + H(+) [RHEA:14501]
  L-homoserine = 2-oxobutanoate + NH4(+) [RHEA:24923]
  L-selenocystathionine + H2O = L-selenocysteine + 2-oxobutanoate + NH4(+) [RHEA:31151]
